A KEGG organism pathway
Organism: Verticillium dahliae (Eukaryotes > Fungi > Ascomycetes > Sordariomycetes)
Derived from the reference map by orthology, which does not show that the pathway is active here.

Interactions and regulation (reference wiring, genes placed by orthology):
  VDAG_06574 [DRS2] binds VDAG_08637 [TMEM30].
  VDAG_06574 [DRS2] changes state to Phosphatidylserine.
  VDAG_06883 [RAB5B] binds VDAG_04605 [VPS3] group (VDAG_04605 [VPS3], VDAG_01007 [VPS8], VDAG_07694 [VPS11], VDAG_10396 [VPS16], VDAG_05850 [VPS18], VDAG_04476 [VPS33A]).
  VDAG_10029 [DUSP2S] inhibits VDAG_09461 [ERK].
  VDAG_09461 [ERK] indirectly induces expression of VDAG_03132 [ATP2A].
  VDAG_02461 [PQLC2]/VDAG_05794 [PQLC2] changes state to L-Arginine.
  VDAG_07694 [VPS11] group (VDAG_07694 [VPS11], VDAG_10396 [VPS16], VDAG_05850 [VPS18], VDAG_04476 [VPS33A], VDAG_03959 [VPS39], VDAG_09957 [VPS41]) binds VDAG_01437 [RAB7A].

Genes:
  VDAG_07821: sphingoid long chain base kinase [K04718; EC 2.7.1.91]
  VDAG_09461: mitogen-activated protein kinase [K04371; EC 2.7.11.24]
  VDAG_03132: calcium-transporting ATPase sarcoplasmic/endoplasmic reticulum type [K05853; EC 7.2.2.10]
  VDAG_02354: mitogen-activated protein kinase HOG1 [K04441; EC 2.7.11.24]
  VDAG_08982: mitogen-activated protein kinase HOG1 [K04441; EC 2.7.11.24]
  VDAG_10029: pps1 dual specificty phosphatase [K04459; EC 3.1.3.16, 3.1.3.48]
  VDAG_06574: phospholipid-transporting ATPase [K14802; EC 7.6.2.1]
  VDAG_08637: CDC50 family protein [K26935]
  VDAG_02474: cell division control protein [K04392]
  VDAG_06883: GTP-binding protein ypt5 [K07888]
  VDAG_04605: hypothetical protein [K20177]
  VDAG_01007: hypothetical protein [K20178]
  VDAG_07694: vacuolar membrane protein [K20179]
  VDAG_10396: vacuolar protein sorting-associated protein [K20180]
  VDAG_05850: vacuolar membrane protein pep3 [K20181]
  VDAG_04476: vacuolar protein sorting-associated protein 33A [K20182]
  VDAG_03959: hypothetical protein [K20183]
  VDAG_09957: vacuolar protein sorting 41 [K20184]
  VDAG_01437: GTP-binding protein YPTC5 [K07897; EC 3.6.5.2]
  VDAG_02461: vacuolar membrane PQ loop repeat protein [K23678]
  VDAG_05794: hypothetical protein [K23678]
  VDAG_02150: arginase [K01476; EC 3.5.3.1]
  VDAG_01272: ornithine decarboxylase [K01581; EC 4.1.1.17]
  VDAG_00788: cytochrome b-c1 complex subunit Rieske [K00411; EC 7.1.1.8]
  VDAG_01897: sterol esterase TGL1 [K01052; EC 3.1.1.13]

This pathway is Efferocytosis - Verticillium dahliae.
KEGG pathway vda04148
Class: Cellular Processes > Transport and catabolism
